# Chloroalkane and chloroalkene degradation - Shewanella xiamenensis
KEGG pathway sxm00625
Organism: Shewanella xiamenensis (Prokaryotes > Bacteria > other Gammaproteobacteria > Shewanella)
Derived from the reference map by orthology, which does not show that the pathway is active here.
Class: Metabolism > Xenobiotics biodegradation and metabolism

Reactions:
trans-3-Chloro-2-propene-1-ol => trans-3-Chloroallyl aldehyde. trans-3-Chloro-2-propene-1-ol + NAD+ <=> trans-3-Chloroallyl aldehyde + NADH + H+ (R05233, EC 1.1.1.1). Catalysed by S-(hydroxymethyl)glutathione dehydrogenase / alcohol dehydrogenase: MKD32_11030; acetaldehyde dehydrogenase / alcohol dehydrogenase: adhE (MKD32_08970); alcohol dehydrogenase: yiaY (MKD32_14285).
cis-3-Chloro-2-propene-1-ol => cis-3-Chloroallyl aldehyde. cis-3-Chloro-2-propene-1-ol + NAD+ <=> cis-3-Chloroallyl aldehyde + NADH + H+ (R05234, EC 1.1.1.1). Catalysed by S-(hydroxymethyl)glutathione dehydrogenase / alcohol dehydrogenase: MKD32_11030; acetaldehyde dehydrogenase / alcohol dehydrogenase: adhE; alcohol dehydrogenase: yiaY.
